Organism: Rhizopogon vesiculosus. Proteins placed by automatic annotation (unreviewed entries).

Member: succinate-semialdehyde dehydrogenase (NAD(+)) (EC 1.2.1.24); succinate-semialdehyde dehydrogenase [NAD(P)(+)] (EC 1.2.1.16); succinate-semialdehyde dehydrogenase (NADP(+)) (EC 1.2.1.79). Genes: AZE42_05446 (A0A1J8QK93)
  succinate semialdehyde + NAD(+) + H2O = succinate + NADH + 2 H(+) [RHEA:13217]
  succinate semialdehyde + NADP(+) + H2O = succinate + NADPH + 2 H(+) [RHEA:13213]

Pathway: 4-aminobutanoate degradation (amino-acid degradation) in Rhizopogon vesiculosus.
